Organism: Sunxiuqinia elliptica. Proteins placed by automatic annotation (unreviewed entries).

Sub-pathway: pyridoxine 5'-phosphate from D-erythrose 4-phosphate
Step 2 of 5: 4-phosphoerythronate dehydrogenase (EC 1.1.1.290). Genes: pdxB (SAMN05216283_10735, A0A1I2J1I8)
  4-phospho-D-erythronate + NAD(+) = (R)-3-hydroxy-2-oxo-4-phosphooxybutanoate + NADH + H(+) [RHEA:18829]
Step 3 of 5: phosphoserine transaminase (EC 2.6.1.52). Genes: serC (SAMN05216283_10585, A0A1I2I2B9)
  4-(phosphooxy)-L-threonine + 2-oxoglutarate = (R)-3-hydroxy-2-oxo-4-phosphooxybutanoate + L-glutamate [RHEA:16573]
  O-phospho-L-serine + 2-oxoglutarate = 3-phosphooxypyruvate + L-glutamate [RHEA:14329]
Step 5 of 5: pyridoxine 5'-phosphate synthase (EC 2.6.99.2). Genes: pdxJ (SAMN05216283_11435, A0A1I2L5H6)
  3-amino-2-oxopropyl phosphate + 1-deoxy-D-xylulose 5-phosphate = pyridoxine 5'-phosphate + phosphate + 2 H2O + H(+) [RHEA:15265]

Pathway: pyridoxine 5'-phosphate biosynthesis (cofactor biosynthesis) in Sunxiuqinia elliptica.
